One subsystem of KBase model GCF_000963865.1, a genome-scale metabolic model of Flagellimonas lutaonensis: 6 reactions and 13 genes.
The model file names no subsystems; reactions are grouped by the subsystem or pathway that their identifiers have in BiGG, VMH, KEGG or MetaCyc, so a group may be only a fragment of its pathway.

- NAD + L-Inositol <-> NADH + H+ + 2-Inosose in the cytosol. myo-Inositol:NAD+ 2-oxidoreductase (EC 1.1.1.18), encoded by VC82_RS09815 and VC82_RS15255 and VC82_RS02600 and VC82_RS04580.
- Glucose-1-phosphate + TTP <-> PPi + dTDPglucose in the cytosol. dTTP:alpha-D-glucose-1-phosphate thymidylyltransferase (EC 2.7.7.24), encoded by VC82_RS00360 and VC82_RS06710 and VC82_RS06975 and VC82_RS10910.
- dTDPglucose -> H2O + dTDP-4-oxo-6-deoxy-D-glucose in the cytosol. dTDPglucose 4,6-hydro-lyase (EC 4.2.1.46), encoded by VC82_RS12500 and VC82_RS06705.
- dTDP-4-oxo-6-deoxy-D-glucose <-> dTDP-4-oxo-L-rhamnose in the cytosol. dTDP-4-dehydro-6-deoxy-D-glucose 3,5-epimerase (EC 5.1.3.13), encoded by VC82_RS06715.
- NADP + dTDP-rhamnose <-> NADPH + H+ + dTDP-4-oxo-L-rhamnose in the cytosol. dTDP-6-deoxy-L-mannose:NADP+ 4-oxidoreductase (EC 1.1.1.133), encoded by VC82_RS06720.
- ATP + D-Glucose <-> ADP + H+ + D-glucose-6-phosphate in the cytosol. ATP:D-glucose 6-phosphotransferase (EC 2.7.1.1, 2.7.1.2), encoded by VC82_RS08565.

Subsystem: Streptomycin biosynthesis